Pathway: Purine metabolism - Devosia oryziradicis
KEGG pathway doy00230
Organism: Devosia oryziradicis (Prokaryotes > Bacteria > Alphaproteobacteria > Devosia)
The steps and any description are KEGG's general ones. This genome's genes are matched to them by orthology.
Class: Metabolism > Nucleotide metabolism

[De novo purine biosynthesis, PRPP + glutamine => IMP (module M00048, complete in this genome)]
1) 5-Phospho-alpha-D-ribose 1-diphosphate + L-Glutamine => 5-Phosphoribosylamine. 5-Phosphoribosylamine + Diphosphate + L-Glutamate <=> L-Glutamine + 5-Phospho-alpha-D-ribose 1-diphosphate + H2O (R01072, EC 2.4.2.14). Catalysed by amidophosphoribosyltransferase: JI749_14210.
2) 5-Phosphoribosylamine => 5'-Phosphoribosylglycinamide. ATP + 5-Phosphoribosylamine + Glycine <=> ADP + Orthophosphate + 5'-Phosphoribosylglycinamide (R04144, EC 6.3.4.13). Catalysed by phosphoribosylamine---glycine ligase: purD (JI749_16135).
3) 5'-Phosphoribosylglycinamide => 5'-Phosphoribosyl-N-formylglycinamide. 10-Formyltetrahydrofolate + 5'-Phosphoribosylglycinamide <=> Tetrahydrofolate + 5'-Phosphoribosyl-N-formylglycinamide (R04325, EC 2.1.2.2). Catalysed by phosphoribosylglycinamide formyltransferase 1: JI749_11635.
4) 5'-Phosphoribosyl-N-formylglycinamide => 2-(Formamido)-N1-(5'-phosphoribosyl)acetamidine. ATP + 5'-Phosphoribosyl-N-formylglycinamide + L-Glutamine + H2O <=> ADP + Orthophosphate + 2-(Formamido)-N1-(5'-phosphoribosyl)acetamidine + L-Glutamate (R04463, EC 6.3.5.3). Catalysed by phosphoribosylformylglycinamidine synthase subunit PurS: purS (JI749_10065); phosphoribosylformylglycinamidine synthase subunit PurQ / glutaminase: purQ (JI749_10050); phosphoribosylformylglycinamidine synthase subunit PurL: purL (JI749_10040).
5) 2-(Formamido)-N1-(5'-phosphoribosyl)acetamidine => Aminoimidazole ribotide. ATP + 2-(Formamido)-N1-(5'-phosphoribosyl)acetamidine <=> ADP + Orthophosphate + Aminoimidazole ribotide (R04208, EC 6.3.3.1). Catalysed by phosphoribosylformylglycinamidine cyclo-ligase: JI749_11625.
6) Aminoimidazole ribotide => 5-Carboxyamino-1-(5-phospho-D-ribosyl)imidazole. ATP + Aminoimidazole ribotide + HCO3- <=> ADP + Orthophosphate + 5-Carboxyamino-1-(5-phospho-D-ribosyl)imidazole (R07404, EC 6.3.4.18). Catalysed by 5-(carboxyamino)imidazole ribonucleotide synthase: JI749_05880.
7) 5-Carboxyamino-1-(5-phospho-D-ribosyl)imidazole <=> 1-(5-Phospho-D-ribosyl)-5-amino-4-imidazolecarboxylate (R07405, EC 5.4.99.18). Catalysed by 5-(carboxyamino)imidazole ribonucleotide mutase: purE (JI749_05885).
8) 1-(5-Phospho-D-ribosyl)-5-amino-4-imidazolecarboxylate <=> 1-(5'-Phosphoribosyl)-5-amino-4-(N-succinocarboxamide)-imidazole. ATP + 1-(5-Phospho-D-ribosyl)-5-amino-4-imidazolecarboxylate + L-Aspartate <=> ADP + Orthophosphate + 1-(5'-Phosphoribosyl)-5-amino-4-(N-succinocarboxamide)-imidazole (R04591, EC 6.3.2.6). Catalysed by phosphoribosylaminoimidazole-succinocarboxamide synthase: JI749_10070.
9) 1-(5'-Phosphoribosyl)-5-amino-4-(N-succinocarboxamide)-imidazole <=> 1-(5'-Phosphoribosyl)-5-amino-4-imidazolecarboxamide. 1-(5'-Phosphoribosyl)-5-amino-4-(N-succinocarboxamide)-imidazole <=> Fumarate + 1-(5'-Phosphoribosyl)-5-amino-4-imidazolecarboxamide (R04559, EC 4.3.2.2). Catalysed by adenylosuccinate lyase: JI749_10105.
10) 1-(5'-Phosphoribosyl)-5-amino-4-imidazolecarboxamide => 1-(5'-Phosphoribosyl)-5-formamido-4-imidazolecarboxamide. 10-Formyltetrahydrofolate + 1-(5'-Phosphoribosyl)-5-amino-4-imidazolecarboxamide <=> Tetrahydrofolate + 1-(5'-Phosphoribosyl)-5-formamido-4-imidazolecarboxamide (R04560, EC 2.1.2.3). Catalysed by phosphoribosylaminoimidazolecarboxamide formyltransferase / IMP cyclohydrolase: purH (JI749_02995).
11) 1-(5'-Phosphoribosyl)-5-formamido-4-imidazolecarboxamide <=> IMP. IMP + H2O <=> 1-(5'-Phosphoribosyl)-5-formamido-4-imidazolecarboxamide (R01127, EC 3.5.4.10). Catalysed by phosphoribosylaminoimidazolecarboxamide formyltransferase / IMP cyclohydrolase: purH.

[Adenine ribonucleotide degradation, AMP => Urate (module M00958, complete in this genome)]
1) AMP => IMP. Reaction R00181. No gene is listed for this step.
2) IMP => Inosine. IMP + H2O <=> Inosine + Orthophosphate (R01126, EC 3.1.3.5). Catalysed by 5'/3'-nucleotidase: surE (JI749_12795); 5'-nucleotidase / UDP-sugar diphosphatase: JI749_07235.
3) From the substrate of step 1: AMP => Adenosine. AMP + H2O <=> Adenosine + Orthophosphate (R00183, EC 3.1.3.5). Catalysed by 5'/3'-nucleotidase: surE; 5'-nucleotidase / UDP-sugar diphosphatase: JI749_07235.
4) Adenosine => Inosine. Adenosine + H2O <=> Inosine + Ammonia (R01560, EC 3.5.4.4). Catalysed by purine-nucleoside/S-methyl-5'-thioadenosine phosphorylase / adenosine deaminase: pgeF (JI749_07695).
5) Inosine <=> Hypoxanthine. Inosine + Orthophosphate <=> Hypoxanthine + alpha-D-Ribose 1-phosphate (R01863, EC 2.4.2.1). Catalysed by purine-nucleoside phosphorylase: JI749_00120; purine-nucleoside phosphorylase: deoD (JI749_03350); purine-nucleoside/S-methyl-5'-thioadenosine phosphorylase / adenosine deaminase: pgeF.
6) Hypoxanthine => Xanthine. Hypoxanthine + NAD+ + H2O <=> Xanthine + NADH + H+ (R01768, EC 1.17.1.4). Catalysed by xanthine dehydrogenase small subunit: xdhA (JI749_07345); xanthine dehydrogenase large subunit: xdhB (JI749_07350).
7) Xanthine => Urate. Xanthine + NAD+ + H2O <=> Urate + NADH + H+ (R02103, EC 1.17.1.4). Catalysed by xanthine dehydrogenase small subunit: xdhA; xanthine dehydrogenase large subunit: xdhB.

[Guanine ribonucleotide biosynthesis, IMP => GDP,GTP (module M00050, complete in this genome)]
1) IMP => Xanthosine 5'-phosphate. IMP + NAD+ + H2O <=> Xanthosine 5'-phosphate + NADH + H+ (R01130, EC 1.1.1.205). Catalysed by IMP dehydrogenase: guaB (JI749_14295).
2) Xanthosine 5'-phosphate => GMP. ATP + Xanthosine 5'-phosphate + Ammonia <=> AMP + Diphosphate + GMP (R01230, EC 6.3.5.2). Catalysed by GMP synthase (glutamine-hydrolysing): guaA (JI749_14265). Alternatively: ATP + Xanthosine 5'-phosphate + L-Glutamine + H2O <=> AMP + Diphosphate + GMP + L-Glutamate (R01231, EC 6.3.5.2). Catalysed by GMP synthase (glutamine-hydrolysing): guaA.
3) GMP <=> GDP. ATP + GMP <=> ADP + GDP (R00332, EC 2.7.4.8). Catalysed by guanylate kinase: gmk (JI749_14120).
4) GDP <=> GTP. ATP + GDP <=> ADP + GTP (R00330, EC 2.7.4.6). Catalysed by nucleoside-diphosphate kinase: ndk (JI749_14040).

[Adenine ribonucleotide biosynthesis, IMP => ADP,ATP (module M00049, complete in this genome)]
1) IMP => N6-(1,2-Dicarboxyethyl)-AMP. GTP + IMP + L-Aspartate <=> GDP + Orthophosphate + N6-(1,2-Dicarboxyethyl)-AMP (R01135, EC 6.3.4.4). Catalysed by adenylosuccinate synthase: JI749_06175.
2) N6-(1,2-Dicarboxyethyl)-AMP => AMP. N6-(1,2-Dicarboxyethyl)-AMP <=> Fumarate + AMP (R01083, EC 4.3.2.2). Catalysed by adenylosuccinate lyase: JI749_10105.
3) AMP <=> ADP. ATP + AMP <=> 2 ADP (R00127, EC 2.7.4.3). Catalysed by adenylate kinase: JI749_10865.
4) ADP <=> ATP. ATP + NDP <=> ADP + Nucleoside triphosphate (R00331, EC 2.7.4.6). Catalysed by nucleoside-diphosphate kinase: ndk.

[Guanine ribonucleotide degradation, GMP => Urate (module M00959, complete in this genome)]
1) GMP => Guanosine. GMP + H2O <=> Guanosine + Orthophosphate (R01227, EC 3.1.3.5). Catalysed by 5'/3'-nucleotidase: surE; 5'-nucleotidase / UDP-sugar diphosphatase: JI749_07235.
2) Guanosine <=> Guanine. Guanosine + Orthophosphate <=> Guanine + alpha-D-Ribose 1-phosphate (R02147, EC 2.4.2.1). Catalysed by purine-nucleoside phosphorylase: JI749_00120; purine-nucleoside phosphorylase: deoD; purine-nucleoside/S-methyl-5'-thioadenosine phosphorylase / adenosine deaminase: pgeF.
3) Guanine => Xanthine. Guanine + H2O <=> Xanthine + Ammonia (R01676, EC 3.5.4.3). Catalysed by guanine deaminase: guaD (JI749_07385).
4) Xanthine => Urate. Reaction R02103 (xdhA, xdhB), as in step 7 of module M00958.

[Deoxyribonucleotide biosynthesis, ADP/GDP/CDP/UDP => dATP/dGTP/dCTP/dUTP (module M00053, partly present)]
1) ADP => dADP. dADP + Thioredoxin disulfide + H2O <=> Thioredoxin + ADP (R02017, EC 1.17.4.1). Catalysed by ribonucleoside-diphosphate reductase alpha chain: JI749_12320.
2) dADP <=> dATP. ATP + dADP <=> ADP + dATP (R01137, EC 2.7.4.6). Catalysed by nucleoside-diphosphate kinase: ndk.
3) New starting compound: GDP => dGDP. dGDP + Thioredoxin disulfide + H2O <=> GDP + Thioredoxin (R02019, EC 1.17.4.1). Catalysed by ribonucleoside-diphosphate reductase alpha chain: JI749_12320.
4) dGDP <=> dGTP. ATP + dGDP <=> ADP + dGTP (R01857, EC 2.7.4.6). Catalysed by nucleoside-diphosphate kinase: ndk.
5) New starting compound: CDP => dCDP. dCDP + Thioredoxin disulfide + H2O <=> Thioredoxin + CDP (R02024, EC 1.17.4.1). Catalysed by ribonucleoside-diphosphate reductase alpha chain: JI749_12320.
6) dCDP => dCTP. ATP + dCDP <=> ADP + dCTP (R02326, EC 2.7.4.6). Catalysed by nucleoside-diphosphate kinase: ndk.
7) New starting compound: UDP => dUDP. dUDP + Thioredoxin disulfide + H2O <=> Thioredoxin + UDP (R02018, EC 1.17.4.1). Catalysed by ribonucleoside-diphosphate reductase alpha chain: JI749_12320.
8) dUDP => dUTP. ATP + dUDP <=> ADP + dUTP (R02331, EC 2.7.4.6). Catalysed by nucleoside-diphosphate kinase: ndk.

[Further reactions]
* 5-Hydroxyisourate => 5-Hydroxy-2-oxo-4-ureido-2,5-dihydro-1H-imidazole-5-carboxylate. 5-Hydroxyisourate + H2O <=> 5-Hydroxy-2-oxo-4-ureido-2,5-dihydro-1H-imidazole-5-carboxylate (R06601, EC 3.5.2.17). Catalysed by 5-hydroxyisourate hydrolase: uraH (JI749_07340).
* (S)-Allantoin <=> Allantoate. (S)-Allantoin + H2O <=> Allantoate (R02425, EC 3.5.2.5). Catalysed by allantoinase: JI749_15355; allantoinase: puuE (JI749_07335).
* D-Ribose 5-phosphate => 5-Phospho-alpha-D-ribose 1-diphosphate. ATP + D-Ribose 5-phosphate <=> AMP + 5-Phospho-alpha-D-ribose 1-diphosphate (R01049, EC 2.7.6.1). Catalysed by ribose-phosphate pyrophosphokinase: JI749_07690.
* 1-(5'-Phosphoribosyl)-5-amino-4-imidazolecarboxamide <=> 5-Amino-4-imidazolecarboxyamide. 1-(5'-Phosphoribosyl)-5-amino-4-imidazolecarboxamide + Diphosphate <=> 5-Amino-4-imidazolecarboxyamide + 5-Phospho-alpha-D-ribose 1-diphosphate (R04378, EC 2.4.2.7). Catalysed by adenine phosphoribosyltransferase: JI749_07555.
* AMP => Adenine. AMP + H2O <=> Adenine + D-Ribose 5-phosphate (R00182, EC 3.2.2.4). Catalysed by AMP nucleosidase: JI749_11335.
* Adenine => Hypoxanthine. Adenine + H2O <=> Hypoxanthine + Ammonia (R01244, EC 3.5.4.2). Catalysed by adenine deaminase: ade (JI749_07400).
* Hypoxanthine => IMP. IMP + Diphosphate <=> Hypoxanthine + 5-Phospho-alpha-D-ribose 1-diphosphate (R01132, EC 2.4.2.8). Catalysed by hypoxanthine phosphoribosyltransferase: hpt (JI749_05180).
* Adenine <=> Deoxyadenosine. Deoxyadenosine + Orthophosphate <=> Adenine + 2-Deoxy-D-ribose 1-phosphate (R02557, EC 2.4.2.1). Catalysed by purine-nucleoside phosphorylase: JI749_00120; purine-nucleoside phosphorylase: deoD.
* dAMP <=> dADP. ATP + dAMP <=> ADP + dADP (R01547, EC 2.7.4.3). Catalysed by adenylate kinase: JI749_10865.
* dAMP <=> Deoxyadenosine. dAMP + H2O <=> Deoxyadenosine + Orthophosphate (R02088, EC 3.1.3.5, 3.1.3.89). Catalysed by 5'/3'-nucleotidase: surE; 5'-nucleotidase: JI749_15735; 5'-nucleotidase / UDP-sugar diphosphatase: JI749_07235.
* Deoxyinosine <=> Hypoxanthine. Deoxyinosine + Orthophosphate <=> Hypoxanthine + 2-Deoxy-D-ribose 1-phosphate (R02748, EC 2.4.2.1). Catalysed by purine-nucleoside phosphorylase: JI749_00120; purine-nucleoside phosphorylase: deoD.
* AMP <=> Adenine. AMP + Diphosphate <=> Adenine + 5-Phospho-alpha-D-ribose 1-diphosphate (R00190, EC 2.4.2.7). Catalysed by adenine phosphoribosyltransferase: JI749_07555.
* Adenosine <=> Adenine. Adenosine + Orthophosphate <=> Adenine + alpha-D-Ribose 1-phosphate (R01561, EC 2.4.2.1). Catalysed by purine-nucleoside phosphorylase: JI749_00120; purine-nucleoside phosphorylase: deoD; purine-nucleoside/S-methyl-5'-thioadenosine phosphorylase / adenosine deaminase: pgeF.
* Xanthine => Xanthosine 5'-phosphate. Xanthosine 5'-phosphate + Diphosphate <=> Xanthine + 5-Phospho-alpha-D-ribose 1-diphosphate (R02142, EC 2.4.2.22, 2.4.2.8). Catalysed by hypoxanthine phosphoribosyltransferase: hpt; xanthine phosphoribosyltransferase: gpt (JI749_10245).
* Xanthosine 5'-phosphate => Xanthosine. Xanthosine 5'-phosphate + H2O <=> Xanthosine + Orthophosphate (R02719, EC 3.1.3.5). Catalysed by 5'/3'-nucleotidase: surE; 5'-nucleotidase / UDP-sugar diphosphatase: JI749_07235.
* Xanthosine <=> Xanthine. Xanthosine + Orthophosphate <=> Xanthine + alpha-D-Ribose 1-phosphate (R02297, EC 2.4.2.1). Catalysed by purine-nucleoside phosphorylase: JI749_00120; purine-nucleoside phosphorylase: deoD.
* (S)-Allantoin <=> (R)(-)-Allantoin (R03925, EC 5.1.99.3). Catalysed by allantoin racemase: JI749_03740.
* (S)-Ureidoglycine => (S)-Ureidoglycolate. (S)-Ureidoglycine + H2O <=> (S)-Ureidoglycolate + Ammonia (R05554, EC 3.5.3.26). Catalysed by (S)-ureidoglycine aminohydrolase: JI749_07305.
* (S)-Ureidoglycolate <=> Urea + Glyoxylate. (S)-Ureidoglycolate <=> Glyoxylate + Urea (R00776, EC 4.3.2.3). Catalysed by ureidoglycolate lyase: JI749_07300.
* Urea => HCO3- + Ammonia. Urea + 2 H2O <=> HCO3- + 2 Ammonia (R13420, EC 3.5.1.5). Catalysed by urease subunit alpha: ureC (JI749_08305); urease subunit beta: JI749_08315; urease subunit gamma: JI749_08320.
* ATP => AMP. ATP + H2O <=> AMP + Diphosphate (R00087, EC 3.6.1.9). Catalysed by nucleoside triphosphate diphosphatase: mazG (JI749_11445).
* ATP => 3',5'-Cyclic AMP. ATP <=> 3',5'-Cyclic AMP + Diphosphate (R00089, EC 4.6.1.1). Catalysed by adenylate cyclase: JI749_00670, JI749_13460.
* Guanine => GMP. GMP + Diphosphate <=> Guanine + 5-Phospho-alpha-D-ribose 1-diphosphate (R01229, EC 2.4.2.22, 2.4.2.8). Catalysed by hypoxanthine phosphoribosyltransferase: hpt; xanthine phosphoribosyltransferase: gpt.
* dGTP => dGMP. dGTP + H2O <=> dGMP + Diphosphate (R01855, EC 3.6.1.-). Catalysed by XTP/dITP diphosphohydrolase: JI749_02640.
* dGMP <=> Deoxyguanosine. dGMP + H2O <=> Deoxyguanosine + Orthophosphate (R01968, EC 3.1.3.5, 3.1.3.89). Catalysed by 5'/3'-nucleotidase: surE; 5'-nucleotidase: JI749_15735; 5'-nucleotidase / UDP-sugar diphosphatase: JI749_07235.
* dGMP <=> dGDP. ATP + dGMP <=> ADP + dGDP (R02090, EC 2.7.4.8). Catalysed by guanylate kinase: gmk.
* N6-Succino-2-amino-2'-deoxyadenylate => dZMP. N6-Succino-2-amino-2'-deoxyadenylate <=> dZMP + Fumarate (R12851, EC 4.3.2.2). Catalysed by adenylosuccinate lyase: JI749_10105.
* dZMP => dZDP. dZMP + ATP <=> dZDP + ADP (R12852, EC 2.7.4.8). Catalysed by guanylate kinase: gmk.
* dZDP => dZTP. dZDP + ATP <=> dZTP + ADP (R12853, EC 2.7.4.6). Catalysed by nucleoside-diphosphate kinase: ndk.
* Deoxyguanosine <=> Guanine. Deoxyguanosine + Orthophosphate <=> Guanine + 2-Deoxy-D-ribose 1-phosphate (R01969, EC 2.4.2.1). Catalysed by purine-nucleoside phosphorylase: JI749_00120; purine-nucleoside phosphorylase: deoD.
* dGTP => Deoxyguanosine. dGTP + H2O <=> Deoxyguanosine + Triphosphate (R01856, EC 3.1.5.1). Catalysed by dGTPase: JI749_12845.
* GTP => GMP. GTP + H2O <=> GMP + Diphosphate (R00426, EC 3.6.1.9). Catalysed by nucleoside triphosphate diphosphatase: mazG.
* GTP => Guanosine 3'-diphosphate 5'-triphosphate. ATP + GTP <=> AMP + Guanosine 3'-diphosphate 5'-triphosphate (R00429, EC 2.7.6.5). Catalysed by GTP diphosphokinase / guanosine-3',5'-bis(diphosphate) 3'-diphosphatase: JI749_13670.
* Guanosine 3'-diphosphate 5'-triphosphate <=> Guanosine 3',5'-bis(diphosphate). Guanosine 3'-diphosphate 5'-triphosphate + H2O <=> Guanosine 3',5'-bis(diphosphate) + Orthophosphate (R03409, EC 3.6.1.11, 3.6.1.40). Catalysed by exopolyphosphatase / guanosine-5'-triphosphate,3'-diphosphate pyrophosphatase: JI749_11605, JI749_14315.
* Guanosine 3',5'-bis(diphosphate) <=> GDP. Guanosine 3',5'-bis(diphosphate) + H2O <=> GDP + Diphosphate (R00336, EC 3.1.7.2). Catalysed by GTP diphosphokinase / guanosine-3',5'-bis(diphosphate) 3'-diphosphatase: JI749_13670.
* GTP => 3',5'-Cyclic GMP. GTP <=> 3',5'-Cyclic GMP + Diphosphate (R00434, EC 4.6.1.1). Catalysed by adenylate cyclase: JI749_00670, JI749_13460.
* IDP <=> ITP. ATP + IDP <=> ADP + ITP (R00722, EC 2.7.4.6). Catalysed by nucleoside-diphosphate kinase: ndk.
* ITP => IMP. ITP + H2O <=> IMP + Diphosphate (R00720, EC 3.6.1.66). Catalysed by XTP/dITP diphosphohydrolase: JI749_02640; nucleoside triphosphate diphosphatase: mazG.
* alpha-D-Ribose 1-phosphate <=> D-Ribose 5-phosphate (R01057, EC 5.4.2.2, 5.4.2.7). Catalysed by phosphoglucomutase: JI749_08235; phosphopentomutase: JI749_00100.
* XTP => Xanthosine 5'-phosphate. XTP + H2O <=> Xanthosine 5'-phosphate + Diphosphate (R02720, EC 3.6.1.66). Catalysed by XTP/dITP diphosphohydrolase: JI749_02640.
* dIDP <=> dITP. ATP + dIDP <=> ADP + dITP (R03530, EC 2.7.4.6). Catalysed by nucleoside-diphosphate kinase: ndk.
* dITP => 2'-Deoxyinosine 5'-phosphate. dITP + H2O <=> 2'-Deoxyinosine 5'-phosphate + Diphosphate (R03531, EC 3.6.1.66). Catalysed by XTP/dITP diphosphohydrolase: JI749_02640.
* 2',3'-Cyclic AMP => 3'-AMP. 2',3'-Cyclic AMP + H2O <=> 3'-AMP (R03537, EC 3.1.4.16). Catalysed by 2',3'-cyclic-nucleotide 2'-phosphodiesterase / 3'-nucleotidase: JI749_07875; 2',3'-cyclic-nucleotide 2'-phosphodiesterase: JI749_06035.
* 3'-AMP => Adenosine. 3'-AMP + H2O <=> Adenosine + Orthophosphate (R01562, EC 3.1.3.6). Catalysed by 2',3'-cyclic-nucleotide 2'-phosphodiesterase / 3'-nucleotidase: JI749_07875; 5'/3'-nucleotidase: surE.
* 2',3'-Cyclic GMP => Guanosine 3'-phosphate. 2',3'-Cyclic GMP + H2O <=> Guanosine 3'-phosphate (R05135, EC 3.1.4.16). Catalysed by 2',3'-cyclic-nucleotide 2'-phosphodiesterase / 3'-nucleotidase: JI749_07875; 2',3'-cyclic-nucleotide 2'-phosphodiesterase: JI749_06035.
* Guanosine 3'-phosphate => Guanosine. Guanosine 3'-phosphate + H2O <=> Guanosine + Orthophosphate (R02148, EC 3.1.3.6). Catalysed by 2',3'-cyclic-nucleotide 2'-phosphodiesterase / 3'-nucleotidase: JI749_07875; 5'/3'-nucleotidase: surE.
* Sulfate => Adenylyl sulfate. ATP + Sulfate <=> Diphosphate + Adenylyl sulfate (R00529, EC 2.7.7.4). Catalysed by bifunctional enzyme CysN/CysC: cysN (JI749_10500); sulfate adenylyltransferase subunit 2: cysD (JI749_10495).
* Adenylyl sulfate => 3'-Phosphoadenylyl sulfate. ATP + Adenylyl sulfate <=> ADP + 3'-Phosphoadenylyl sulfate (R00509, EC 2.7.1.25). Catalysed by bifunctional enzyme CysN/CysC: cysN.

[Modules complete in this genome]
* De novo purine biosynthesis, PRPP + glutamine => IMP (M00048)
* Adenine ribonucleotide biosynthesis, IMP => ADP,ATP (M00049)
* Guanine ribonucleotide biosynthesis, IMP => GDP,GTP (M00050)
* PRPP biosynthesis, ribose-5P => PRPP (M00005)
* Guanine ribonucleotide degradation, GMP => Urate (M00959)
* Adenine ribonucleotide degradation, AMP => Urate (M00958)
